Heme A biosynthesis in Magnetospirillum gryphiswaldense MSR-1

Class: Porphyrin-containing compound metabolism. Proteins placed by automatic annotation (unreviewed entries).

Sub-pathway: heme A from heme O
Step 1 of 1: heme a synthase (EC 1.17.99.9). Genes: ctaA (MGMSRv2__2713, V6F605)
  Fe(II)-heme o + 2 A + H2O = Fe(II)-heme a + 2 AH2 [RHEA:63388]
